Arginine and proline metabolism in Varibaculum cambriense DNF00696
Subsystem of AGORA2 Varibaculum cambriense DNF00696, a genome-scale metabolic model of Varibaculum cambriense DNF00696, version 2.01. It holds 11 reactions and 9 genes.

- 5-Deoxyadenosine + H2O => 5-deoxyribose + Adenine in the cytosol. 5-deoxyadenosine nuclosidase, no gene assigned.
- N(2)-acetyl-L-ornithine + 2-Oxoglutarate <=> 2-acetamido-5-oxopentanoate + L-glutamate in the cytosol. acetylornithine transaminase (EC 2.6.1.11), encoded by Varibaculum_cambriense_DNF00696__.RAST.CDS.1562.
- N(2)-acetyl-L-ornithine + L-glutamate <=> N-acetyl-L-glutamate(2-) + Ornithine in the cytosol. ornithine transacetylase (EC 2.3.1.35), encoded by Varibaculum_cambriense_DNF00696__.RAST.CDS.1564.
- N-acetyl-L-glutamate(2-) + ATP => N-acetyl-L-gamma-glutamyl phosphate(3-) + ADP in the cytosol. acetylglutamate kinase (EC 2.7.2.8), encoded by Varibaculum_cambriense_DNF00696__.RAST.CDS.1563.
- L-arginine + H2O => L-citrulline + Ammonium in the cytosol. Arginine deiminase (EC 3.5.3.6), encoded by Varibaculum_cambriense_DNF00696__.RAST.CDS.1208.
- 2-Oxoglutarate + erythro-4-hydroxy-L-glutamate(1-) => 4-hydroxy-2-oxoglutarate(2-) + L-glutamate in the cytosol. L-Erythro-4-Hydroxyglutamate:2-Oxoglutarate Aminotransferase (EC 2.6.1.1), encoded by Varibaculum_cambriense_DNF00696__.RAST.CDS.1632 or Varibaculum_cambriense_DNF00696__.RAST.CDS.732.
- 5-Methylthioadenosine + H2O => 5-Methylthio-D-ribose + Adenine in the cytosol. methylthioadenosine nucleosidase (EC 3.2.2.16), encoded by Varibaculum_cambriense_DNF00696__.RAST.CDS.905 and Varibaculum_cambriense_DNF00696__.RAST.CDS.905.
- NADP+ + L-proline <=> 1-Pyrroline-5-carboxylate + 2 H+ + NADPH in the cytosol. L-ProlineNADP+ 5-oxidoreductase (EC 1.5.1.2), encoded by Varibaculum_cambriense_DNF00696__.RAST.CDS.1406.
- NAD+ + L-proline => 1-Pyrroline-5-carboxylate + 2 H+ + NADH in the cytosol. L-ProlineNAD+ 5-Oxidoreductase (EC 1.5.1.2, 1.5.99.8), encoded by Varibaculum_cambriense_DNF00696__.RAST.CDS.1406.
- FAD + L-proline => 1-Pyrroline-5-carboxylate + FADH2 + H+ in the cytosol. Proline Dehydrogenase (EC 1.5.-.-, 1.5.99.8), encoded by Varibaculum_cambriense_DNF00696__.RAST.CDS.710.
- trans-4-hydroxy-L-proline + FAD <=> L-1-Pyrroline-3-hydroxy-5-carboxylate + FADH2 + H+ in the cytosol. Proline dehydrogenase (trans-4-Hydroxy-L-proline) (EC 1.5.99.8), encoded by Varibaculum_cambriense_DNF00696__.RAST.CDS.710.